Oxidative Phosphorylation in Streptomyces coelicolor A3 2
Subsystem of EMBL GEMs Streptomyces coelicolor A3 2, a genome-scale metabolic model of Streptomyces coelicolor A3 2. It holds 19 reactions and 35 genes.
The model file names no subsystems; reactions are grouped by the subsystem or pathway that their identifiers have in BiGG, VMH, KEGG or MetaCyc, so a group may be only a fragment of its pathway.

reaction | equation | compartment | EC | gene rule | PMID
FDH2: Formate dehydrogenase (quinone-8: 2 protons) | Formate [cytosol] + 3 H+ [cytosol] + Ubiquinone-8 [cytosol] -> CO2 [cytosol] + Ubiquinol-8 [cytosol] + 2 H+ [extracellular space] | several | 1.2.2.1 | NP_630642.1 | -
GLCDpp: Glucose dehydrogenase (ubiquinone-8 as acceptor) (periplasm) | Ubiquinone-8 [cytosol] + D-Glucose [periplasm] + H2O [periplasm] -> Ubiquinol-8 [cytosol] + D-Gluconate [periplasm] + H+ [periplasm] | several | - | NP_629643.1 | -
L_LACD2: L-Lactate dehydrogenase (ubiquinone) | L-Lactate + Ubiquinone-8 -> Pyruvate + Ubiquinol-8 | cytosol | 1.1.2.3 | NP_625066.1 or (NP_625115.1 and NP_625116.1 and NP_625117.1) | -
POX: Pyruvate oxidase | H2O + Pyruvate + Ubiquinone-8 -> Acetate + CO2 + Ubiquinol-8 | cytosol | - | NP_630260.1 or NP_631461.1 | -
NADH5: NADH dehydrogenase (ubiquinone-8 ) | H+ + Nicotinamide adenine dinucleotide - reduced + Ubiquinone-8 -> Nicotinamide adenine dinucleotide + Ubiquinol-8 | cytosol | - | NP_628770.1 or NP_630578.1 or NP_631162.1 | -
NADH9: NADH dehydrogenase (demethylmenaquinone-8 & 0 protons) | 2-Demethylmenaquinone 8 + H+ + Nicotinamide adenine dinucleotide - reduced -> 2-Demethylmenaquinol 8 + Nicotinamide adenine dinucleotide | cytosol | - | NP_631162.1 | -
NADPHQR2: NADPH Quinone Reductase (Ubiquinone-8) | H+ + Nicotinamide adenine dinucleotide phosphate - reduced + Ubiquinone-8 -> Nicotinamide adenine dinucleotide phosphate + Ubiquinol-8 | cytosol | - | NP_629224.1 or NP_733654.1 | -
NADTRHD: NAD transhydrogenase | Nicotinamide adenine dinucleotide + Nicotinamide adenine dinucleotide phosphate - reduced -> Nicotinamide adenine dinucleotide - reduced + Nicotinamide adenine dinucleotide phosphate | cytosol | 1.6.1.3 | NP_631663.1 and NP_631664.1 | -
NO3R1: Nitrate reductase (Ubiquinol-8) | 2 H+ [cytosol] + Nitrate [cytosol] + Ubiquinol-8 [cytosol] -> H2O [cytosol] + Nitrite [cytosol] + Ubiquinone-8 [cytosol] + 2 H+ [extracellular space] | several | - | NP_629101.1 and NP_630613.1 and NP_630615.1 and NP_630616.1 | -
NTRIR2x: Nitrite Reductase (NADH) | 5 H+ + 3 Nicotinamide adenine dinucleotide - reduced + Nitrite -> 2 H2O + 3 Nicotinamide adenine dinucleotide + Ammonium | cytosol | 1.7.1.4 | NP_626729.1 and NP_626730.1 and NP_630210.1 | -
QRr | H+ + Nicotinamide adenine dinucleotide phosphate - reduced + Ubiquinone -> Nicotinamide adenine dinucleotide phosphate + Ubiquinol | cytosol | - | NP_628012.1 | -
THD2: NAD(P) transhydrogenase | Nicotinamide adenine dinucleotide - reduced [cytosol] + Nicotinamide adenine dinucleotide phosphate [cytosol] + 2 H+ [extracellular space] -> 2 H+ [cytosol] + Nicotinamide adenine dinucleotide [cytosol] + Nicotinamide adenine dinucleotide phosphate - reduced [cytosol] | several | 1.6.1.1 | NP_631663.1 and NP_631664.1 | -
THD2pp: NAD(P) transhydrogenase (periplasm) | Nicotinamide adenine dinucleotide - reduced [cytosol] + Nicotinamide adenine dinucleotide phosphate [cytosol] + 2 H+ [periplasm] -> 2 H+ [cytosol] + Nicotinamide adenine dinucleotide [cytosol] + Nicotinamide adenine dinucleotide phosphate - reduced [cytosol] | several | 1.6.1.1 | NP_631663.1 and NP_631664.1 | -
TRDR: Thioredoxin reductase (NADPH) | H+ + Nicotinamide adenine dinucleotide phosphate - reduced + Oxidized thioredoxin -> Nicotinamide adenine dinucleotide phosphate + Reduced thioredoxin | cytosol | 1.8.1.9 | NP_625184.1 or NP_628076.1 or NP_631353.1 or NP_631708.1 or NP_733526.1 | -
CYO1a | 2 H+ [cytosol] + 2 Ferricytochrome c [cytosol] + Ubiquinol [cytosol] -> 2 H+ [extracellular space] + 2 Ferrocytochrome c C42H53FeN8O6S2 [cytosol] + Ubiquinone [cytosol] | several | - | NP_626404.1 and NP_626405.1 and NP_626406.1 | -
CYO1b | 0.5 O2 + 2 Ferrocytochrome c C42H53FeN8O6S2 -> H2O + 2 Ferricytochrome c | cytosol | - | NP_626199.1 and NP_626407.1 and NP_626411.1 and NP_626412.1 | -
L_LACD3: L-Lactate dehydrogenase (menaquinone) | L-Lactate + Menaquinone 8 -> Menaquinol 8 + Pyruvate | cytosol | 1.1.2.3 | NP_625066.1 or (NP_625115.1 and NP_625116.1 and NP_625117.1) | -
NO3R2: Nitrate reductase (Menaquinol-8) | 2 H+ [cytosol] + Menaquinol 8 [cytosol] + Nitrate [cytosol] -> H2O [cytosol] + Menaquinone 8 [cytosol] + Nitrite [cytosol] + 2 H+ [extracellular space] | several | - | NP_629101.1 and NP_630613.1 and NP_630615.1 and NP_630616.1 | -
NADH10: NADH dehydrogenase (menaquinone-8 & 0 protons) | H+ + Menaquinone 8 + Nicotinamide adenine dinucleotide - reduced -> Menaquinol 8 + Nicotinamide adenine dinucleotide | cytosol | - | NP_631162.1 | -

Genes: NP_626404.1, NP_626405.1, NP_626406.1, NP_626199.1, NP_626407.1, NP_626411.1, NP_626412.1, NP_630642.1, NP_629643.1, NP_625066.1, NP_625115.1, NP_625116.1, NP_625117.1, NP_631162.1, NP_628770.1, NP_630578.1, NP_629224.1, NP_733654.1, NP_631663.1, NP_631664.1, NP_629101.1, NP_630613.1, NP_630615.1, NP_630616.1, NP_626729.1, NP_626730.1, NP_630210.1, NP_630260.1, NP_631461.1, NP_628012.1, NP_625184.1, NP_628076.1, NP_631353.1, NP_631708.1, NP_733526.1